Riboflavin/FAD biosynthesis in Labrenzia CP4

Genome GCF_001579905.1 (Alphaproteobacteria); 8 of 12 orthologous groups present.

- ribA, GTP cyclohydrolase II (COG0807; EC 3.5.4.25): ACP90_RS22185 (WP_031269683.1, 439 aa)
- ArfB, 2-amino-5-formylamino-6-ribosylaminopyrimidin-4-one 5'-monophosphate deformylase (COG1402; EC 3.5.1.102): ACP90_RS04145 (WP_062486929.1, 267 aa), ACP90_RS26920 (WP_055656929.1, 265 aa)
- RibD1, Diaminohydroxyphosphoribosylaminopyrimidine deaminase (COG0117; EC 3.5.4.26): ACP90_RS18000 (WP_062489143.1, 374 aa)
- RibD2, 5-amino-6-(5-phosphoribosylamino)uracil reductase (COG1985; EC 1.1.1.193): ACP90_RS18000 (WP_062489143.1, 374 aa), ACP90_RS25975 (WP_062492015.1, 237 aa)
- RibB, 3,4-dihydroxy-2-butanone 4-phosphate synthase (COG0108; EC 4.1.99.12): ACP90_RS22185 (WP_031269683.1, 439 aa)
- RibE, 6,7-dimethyl-8-ribityllumazine synthase (COG0054; EC 2.5.1.78): ACP90_RS17990 (WP_023003809.1, 149 aa)
- RibC, Riboflavin synthase (COG0307; EC 2.5.1.9): ACP90_RS17995 (WP_055653455.1, 203 aa)
- RibF1, FAD synthase (COG0196; EC 2.7.7.2): ACP90_RS23140 (WP_062490287.1, 332 aa)
Not found in this genome: gch3 (COG2429), RibCA (COG1731), RifK (COG1339), RibL (COG0615)
